Lysine biosynthesis in Antarctobacter heliothermus SMS3

Genome GCF_002237555.1 (Alphaproteobacteria); 11 of 12 orthologous groups present.

- MetL1, Aspartate kinase (COG0527; EC 2.7.2.4): ANTHELSMS3_RS14650 (WP_094035517.1, 472 aa), ANTHELSMS3_RS21595 (WP_094036680.1, 412 aa)
  L-aspartate + ATP = 4-phospho-L-aspartate + ADP
- Asd, Aspartate-semialdehyde dehydrogenase (COG0136; EC 1.2.1.11): ANTHELSMS3_RS07070 (WP_094034258.1, 340 aa)
  L-aspartate 4-semialdehyde + phosphate + NADP(+) = 4-phospho-L-aspartate + NADPH + H(+)
- DapA, 4-hydroxy-tetrahydrodipicolinate synthase (COG0329; EC 4.3.3.7): ANTHELSMS3_RS09970 (WP_094034733.1, 291 aa), ANTHELSMS3_RS12185 (WP_094035096.1, 299 aa), ANTHELSMS3_RS17025 (WP_094035921.1, 305 aa), ANTHELSMS3_RS22040 (WP_094036753.1, 301 aa), ANTHELSMS3_RS22115 (WP_094036765.1, 301 aa), ANTHELSMS3_RS23150 (WP_094037405.1, 312 aa), ANTHELSMS3_RS23220 (WP_157733633.1, 305 aa)
  L-aspartate 4-semialdehyde + pyruvate = (2S,4S)-4-hydroxy-2,3,4,5-tetrahydrodipicolinate + H2O + H(+)
- DapB, 4-hydroxy-tetrahydrodipicolinate reductase (COG0289; EC 1.17.1.8): ANTHELSMS3_RS09925 (WP_094034726.1, 269 aa)
  (1) (S)-2,3,4,5-tetrahydrodipicolinate + NAD(+) + H2O = (2S,4S)-4-hydroxy-2,3,4,5-tetrahydrodipicolinate + NADH + H(+). (2) (S)-2,3,4,5-tetrahydrodipicolinate + NADP(+) + H2O = (2S,4S)-4-hydroxy-2,3,4,5-tetrahydrodipicolinate + NADPH + H(+)
- DapD, Tetrahydrodipicolinate N-succinyltransferase (COG2171; EC 2.3.1.117): ANTHELSMS3_RS07050 (WP_094034254.1, 275 aa)
  (S)-2,3,4,5-tetrahydrodipicolinate + succinyl-CoA + H2O = (S)-2-succinylamino-6-oxoheptanedioate + CoA
- AbgB, N-acetyldiaminopimelate deacetylase (COG1473; EC 3.5.1.47): ANTHELSMS3_RS10925 (WP_094034893.1, 514 aa), ANTHELSMS3_RS14730 (WP_094035531.1, 384 aa), ANTHELSMS3_RS14735 (WP_094037148.1, 386 aa), ANTHELSMS3_RS18070 (WP_094036098.1, 388 aa), ANTHELSMS3_RS22360 (WP_094036804.1, 381 aa)
  N-acetyl-(2S,6S)-2,6-diaminopimelate + H2O = (2S,6S)-2,6-diaminopimelate + acetate
- DapF, Diaminopimelate epimerase (COG0253; EC 5.1.1.7): ANTHELSMS3_RS03125 (WP_094033602.1, 276 aa)
  (2S,6S)-2,6-diaminopimelate = meso-2,6-diaminopimelate
- LysA, Diaminopimelate decarboxylase (COG0019; EC 4.1.1.20): ANTHELSMS3_RS05745 (WP_094034046.1, 421 aa), ANTHELSMS3_RS20005 (WP_094036404.1, 378 aa), ANTHELSMS3_RS25225 (WP_094037773.1, 462 aa), ANTHELSMS3_RS25230 (WP_094037774.1, 472 aa)
  meso-2,6-diaminopimelate + H(+) = L-lysine + CO2
- ARO8, 2-aminoadipate aminotransferase (COG1167; EC 2.6.1.39): ANTHELSMS3_RS00535 (WP_094033172.1, 488 aa), ANTHELSMS3_RS12420 (WP_094035136.1, 399 aa)
  L-2-aminoadipate + 2-oxoglutarate = 2-oxoadipate + L-glutamate
- LysX, LysW-2-aminoadipate ligase (COG0189; EC 6.3.2.43): ANTHELSMS3_RS07985 (WP_094037003.1, 311 aa), ANTHELSMS3_RS16165 (WP_254694759.1, 471 aa), ANTHELSMS3_RS18885 (WP_094036237.1, 301 aa)
  [amino-group carrier protein]-C-terminal-L-glutamate + L-2-aminoadipate + ATP = [amino-group carrier protein]-C-terminal-N-(1,4-dicarboxybutan-1-yl)-L-glutamine + ADP + phosphate + H(+)
- Saccharopine reductase, EC 1.5.1.10 (COG1748): ANTHELSMS3_RS00815 (WP_094033217.1, 376 aa)
Not found in this genome: Lys2b (COG3320)
